Organism: Solanum tuberosum
Source: MapMan bin assignment (Mercator4 v7, UniTato)

Genes assigned to this bin (2):
- PGSC0003DMG400015318
- Sotub12g005590

MapMan bin: 25 > 5 > 6 > 2
Identifier: 25.5.6.2
Parent bin: Nutrient uptake > other micronutrient homeostasis > metallochaperone activities
